A KEGG organism pathway
Organism: Clostridium pasteurianum DSM 525 = ATCC 6013 (Prokaryotes > Bacteria > Clostridia > Clostridium)
Derived from the reference map by orthology, which does not show that the pathway is active here.

Reactions:
L-Selenocysteine => L-Alanine + Hydrogen selenide. L-Selenocysteine + Reduced acceptor <=> Hydrogen selenide + L-Alanine + Acceptor (R03599, EC 4.4.1.16). Catalysed by cysteine desulfurase / selenocysteine lyase: csd3 (CPAST_c38360).
Hydrogen selenide => Selenophosphoric acid. ATP + Hydrogen selenide + H2O <=> AMP + Selenophosphoric acid + Orthophosphate (R03595, EC 2.7.9.3). Catalysed by selenide, water dikinase: selD (CPAST_c03100).
Selenate => Adenylyl selenate. ATP + Selenate <=> Diphosphate + Adenylyl selenate (R04929, EC 2.7.7.4). Catalysed by bifunctional enzyme CysN/CysC: cysNC (CPAST_c35200); sulfate adenylyltransferase subunit 2: cysD (CPAST_c35210).
L-Selenocysteine => L-Selenocystathionine. O-Phosphorylhomoserine + L-Selenocysteine <=> L-Selenocystathionine + Orthophosphate (R04944, EC 2.5.1.48). Catalysed by cystathionine gamma-synthase: metC4 (CPAST_c26360).
L-Selenocystathionine => Selenohomocysteine. L-Selenocystathionine + H2O <=> Selenohomocysteine + Ammonia + Pyruvate (R04941, EC 4.4.1.13). Catalysed by cysteine-S-conjugate beta-lyase: metC3 (CPAST_c26350), mccB (CPAST_c32590); cysteine-S-conjugate beta-lyase: patB (CPAST_c13060).
Selenohomocysteine => L-Selenomethionine. Selenohomocysteine + 5-Methyltetrahydropteroyltri-L-glutamate <=> L-Selenomethionine + Tetrahydropteroyltri-L-glutamate (R09365, EC 2.1.1.13). Catalysed by 5-methyltetrahydrofolate--homocysteine methyltransferase: metH (CPAST_c25080).
L-Selenomethionine => Selenomethionyl-tRNA(Met). ATP + L-Selenomethionine + tRNA(Met) <=> AMP + Diphosphate + Selenomethionyl-tRNA(Met) (R04773, EC 6.1.1.10). Catalysed by methionyl-tRNA synthetase: metG (CPAST_c01650).
L-Selenocysteine => L-Selenocystathionine. O-Succinyl-L-homoserine + L-Selenocysteine <=> L-Selenocystathionine + Succinate (R04946, EC 2.5.1.48). Catalysed by cystathionine gamma-synthase: metC4.
Selenite => Hydrogen selenide. Hydrogen selenide + 3 NADP+ + 3 H2O <=> Selenite + 3 NADPH + 5 H+ (R03596, EC 1.8.1.9). Catalysed by thioredoxin reductase (NADPH): trxB2 (CPAST_c36160), CPAST_c38100.
Methylselenic acid => Methaneselenol. 2 NADPH + 2 H+ + Methylselenic acid <=> 2 NADP+ + 2 H2O + Methaneselenol (R09372, EC 1.8.1.9). Catalysed by thioredoxin reductase (NADPH): trxB2, CPAST_c38100.

Name of this pathway: Selenocompound metabolism - Clostridium pasteurianum DSM 525 = ATCC 6013
KEGG pathway cpae00450
Class: Metabolism > Metabolism of other amino acids
